A KEGG organism pathway
Organism: Microlunatus sp. Gsoil 973 (Prokaryotes > Bacteria > Actinomycetota > Microlunatus)
The steps and any description are KEGG's general ones. This genome's genes are matched to them by orthology.

Reactions
* epsilon-Caprolactone => 6-Hydroxyhexanoic acid. epsilon-Caprolactone + H2O <=> 6-Hydroxyhexanoic acid (R03751, EC 3.1.1.17, 3.1.1.83). Catalysed by gluconolactonase: GJV80_15795; epsilon-lactone hydrolase: GJV80_04835.
* 5-Carboxy-2-pentenoyl-CoA => (3S)-3-Hydroxyadipyl-CoA. 5-Carboxy-2-pentenoyl-CoA + H2O <=> (3S)-3-Hydroxyadipyl-CoA (R06942, EC 4.2.1.17). Catalysed by enoyl-CoA hydratase: GJV80_05620.

Name of this pathway: Caprolactam degradation - Microlunatus sp. Gsoil 973
KEGG pathway micg00930
Class: Metabolism > Xenobiotics biodegradation and metabolism
